Organism: Canis lupus familiaris
Source: Rat Genome Database Pathway Ontology annotations
Evidence codes: ISO sequence orthology

Genes annotated directly (2):
- LEPR (leptin receptor): ISO PMID:11102451; ISO PMID:12079865; ISO PMID:17010638
- LEP (leptin): ISO PMID:12058043; ISO PMID:12079865; ISO PMID:17010638

Further genes annotated to more specific terms (234):
SLC2A4, DEPTOR, PPARGC1A, MC3R, PRR5, PRKAA2, INSR, RPS6KB1, SESN2, NDUFA1, GHRL, PRKAB2, CALM3, PTPN1, CAMKK1, PARD6A, SHC1, DEPDC5, PLD2, SOCS1, HRAS, MT-ATP6, SUCLG2, ASIP, PRKAG1,
EEF2, PRR5L, MAP2K1, FNIP2, FKBP1A, NPRL3, STRADA, IKBKB, PRKAG2, NCK1, MGRN1, YWHAQ, NRAS, CPT1A, PRKAB1, SDHC, FH, PPP1CA, DLD, F2RL2, SGK1, EEF2K, CAMKK2, ADCY2, PRKCQ,
RICTOR, YWHAB, ATRN, PC, ATP5F1B, GRB2, MAP2K2, SOS1, EXOC6, MIOS, RRAGC, GAPDH, MPC1, GPD2, STAT3, RASA1, SOCS6, CPE, LOC100688796, STK11, POLDIP3, YY1, SOCS7, MC1R, PRKCG,
PDCD4, RRAGD, PIK3R1, EIF4A1, CCNE1, PRKAG3, IRS4, TELO2, EXOC7, PAM, PPP1R3D, CALM1, SREBF1, PIK3R6, SOS2, MLST8, RPS6KA1, SH2B1, TTI1, EIF4B, AKT1, ENPP1, PCSK1, EXOC5, CS,
PIK3CA, ACO2, PTPRF, YWHAE, ATG13, SLC37A4, YWHAZ, ATP5F1C, LAMTOR4, SORBS1, DOK1, PRKCB, SDHB, NPRL2, CAV1, PRKCI, SLC7A5, RAF1, ULK2, YWHAH, JAK2, PML, POMC, CASTOR2, PPM1F,
INPP5D, PCSK2, UQCRC1, EXOC2, FBXW11, MAPKAP1, FLCN, FNIP1, GRB10, SSPO, CYCS, BRAF, RB1CC1, PDPK1, SH2B2, RAPGEF1, EXOC1, MC2R, AGRP, PRKAA1, BNIP3, RPTOR, ATP5F1A, DDIT4, SDHD,
ATP5F1D, PTPRA, EXOC3, PRKACB, GPD1, RAC1, GHSR, GNG12, MRAP2, GNAS, RHEB, EXOC4, IDH3G, DLAT, TSC2, GNB1, RHOA, WDR24, RRAGA, IRS1, RRAGB, OGDH, PPM1E, FOXO3, PDHB,
MTOR, YWHAG, SUCLA2, MC5R, LAMTOR3, LOC100688210, CDK2, PPP2CA, SDC3, MC4R, ATRNL1, CAB39, RRN3, MT-CO1, IRS2, DLST, EIF4E, LPIN1, PIK3CG, ATP5F1E, SFN, SUCLG1, LAMTOR2, INS, SDC1,
NCK2, PPP1CB, PXN, ULK1, RHOQ, MAPK1, CALM2, LAMTOR1, CXCL8, IDH3A, MAPK3, TSC1, CBL, SDHA, CASTOR1, SLC25A4, PRKCA, GRB14, PTPN11, LOC102156380, AKT1S1, MRAP, PLD1, AKT2, TRIP10,
PRKCZ, WDR59, CLIP1, IDH3B, MDH2, EIF4EBP1, PDHA1, RPS6KB2, SOCS3

Pathway: energy homeostasis pathway
Those pathways involved in the balance between energy uptake and energy expenditure. Disturbance of this equilibrium has been linked to various conditions including obesity.
Identifier: PW:0000357
Parent terms: is a homeostasis pathway
Child terms with annotated genes: citric acid cycle pathway (22); insulin signaling pathway (64); mTOR signaling pathway (93); altered energy homeostasis pathway (12); leptin system pathway (11); melanocortin system pathway (24); ghrelin system pathway (2); adenosine monophosphate-activated protein kinase (AMPK) signaling pathway (23); oxidative phosphorylation pathway (21)
